Cell cycle organisation > mitosis and meiosis > sister chromatid separation > cohesin establishment > N-acetyltransferase cohesin cofactor (CTF7)
Oryza sativa ssp. japonica, MapMan bin assignment (PLAZA 5.0)

Identifier: 13.3.4.3.3
Parent bin: Cell cycle organisation > mitosis and meiosis > sister chromatid separation > cohesin establishment

Genes assigned to this bin (1):
- LOC4336297 (protein CHROMOSOME TRANSMISSION FIDELITY 7)
